Fructose and mannose metabolism - Achromobacter ruhlandii SCCH3:ACH 33-1365
KEGG pathway aruh00051
Organism: Achromobacter ruhlandii SCCH3:ACH 33-1365
Projected from a reference pathway through KEGG orthologs, so not all of it need apply to this organism.
Only part of this genome's gene assignments is listed here.
Class: Metabolism > Carbohydrate metabolism

Reactions
* D-Glyceraldehyde 3-phosphate <=> Glycerone phosphate (R01015, EC 5.3.1.1). Catalysed by triosephosphate isomerase (TIM): tpiA (AruCF_4934).
